MapMan bin: Cell cycle > interphase > DNA replication > elongation > DNA polymerase alpha complex > POLA3 primase component
Species: Ostreococcus lucimarinus
Database: MapMan bin assignment (Mercator4 X4, Ensembl Plants 39)
Identifier: 13.2.2.3.1.3
Parent bin: Cell cycle > interphase > DNA replication > elongation > DNA polymerase alpha complex

Genes assigned to this bin (1):
- OSTLU_43992 (hypothetical protein)
